Organism: Lonicera japonica
Source: MapMan bin assignment (PLAZA 5.0)

Translocator (2):
Lj1A1201T79, Lj6A780T48

MapMan bin: Carbohydrate metabolism > sucrose metabolism > triose-phosphate translocation
Identifier: 3.1.1
Parent bin: Carbohydrate metabolism > sucrose metabolism
Child terms with annotated genes: Carbohydrate metabolism > sucrose metabolism > triose-phosphate translocation > triose phosphate:phosphate translocator (2)
